CDP-diacylglycerol biosynthesis in Chimaeribacter coloradensis

Class: Phospholipid metabolism. Proteins placed by automatic annotation (unreviewed entries).

Sub-pathway: CDP-diacylglycerol from sn-glycerol 3-phosphate
Step 1 of 3: glycerol-3-phosphate 1-O-acyltransferase (EC 2.3.1.15). Genes: plsB (CYR32_15925, A0A2N5DXB5)
  sn-glycerol 3-phosphate + an acyl-CoA = a 1-acyl-sn-glycero-3-phosphate + CoA [RHEA:15325]
Step 2 of 3: 1-acylglycerol-3-phosphate O-acyltransferase (EC 2.3.1.51). Genes: CYR32_13395 (A0A2N5E0L5)
  a 1-acyl-sn-glycero-3-phosphate + an acyl-CoA = a 1,2-diacyl-sn-glycero-3-phosphate + CoA [RHEA:19709]
Step 3 of 3: phosphatidate cytidylyltransferase (EC 2.7.7.41). Genes: CYR32_16230 (A0A2N5DX81)
  a 1,2-diacyl-sn-glycero-3-phosphate + CTP + H(+) = a CDP-1,2-diacyl-sn-glycerol + diphosphate [RHEA:16229]
